Pyrimidine metabolism - Candidatus Jettenia sp.
KEGG pathway jet00240
Organism: Candidatus Jettenia sp. (Prokaryotes > Bacteria > Planctomycetota > Jettenia)
Derived from the reference map by orthology, which does not show that the pathway is active here.
Only part of this genome's gene assignments is listed here.
Class: Metabolism > Nucleotide metabolism

De novo pyrimidine biosynthesis, glutamine (+ PRPP) => UMP (module M00051, complete in this genome):
(1) L-Glutamine => Carbamoyl phosphate. 2 ATP + L-Glutamine + HCO3- + H2O <=> 2 ADP + Orthophosphate + L-Glutamate + Carbamoyl phosphate (R00575, EC 6.3.5.5). Catalysed by carbamoyl-phosphate synthase large subunit: carB (L3J17_08630); carbamoyl-phosphate synthase small subunit: carA (L3J17_08635).
(2) Carbamoyl phosphate => N-Carbamoyl-L-aspartate. Carbamoyl phosphate + L-Aspartate <=> Orthophosphate + N-Carbamoyl-L-aspartate (R01397, EC 2.1.3.2). Catalysed by aspartate carbamoyltransferase catalytic subunit: pyrB (L3J17_09165); aspartate carbamoyltransferase regulatory subunit: pyrI (L3J17_09170).
(3) N-Carbamoyl-L-aspartate <=> (S)-Dihydroorotate. (S)-Dihydroorotate + H2O <=> N-Carbamoyl-L-aspartate (R01993, EC 3.5.2.3). Catalysed by dihydroorotase: L3J17_07615, L3J17_11435.
(4) (S)-Dihydroorotate <=> Orotate. (S)-Dihydroorotate + NAD+ <=> Orotate + H+ + NADH (R01869, EC 1.3.1.14). Catalysed by dihydroorotate dehydrogenase (NAD+) catalytic subunit: L3J17_04965.
(5) Orotate + 5-Phospho-alpha-D-ribose 1-diphosphate <=> Orotidine 5'-phosphate. Orotidine 5'-phosphate + Diphosphate <=> Orotate + 5-Phospho-alpha-D-ribose 1-diphosphate (R01870, EC 2.4.2.10). Catalysed by orotate phosphoribosyltransferase: pyrE (L3J17_13615).
(6) Orotidine 5'-phosphate => UMP. Orotidine 5'-phosphate <=> UMP + CO2 (R00965, EC 4.1.1.23). Catalysed by orotidine-5'-phosphate decarboxylase: pyrF (L3J17_04470).

Pyrimidine ribonucleotide biosynthesis, UMP => UDP/UTP,CDP/CTP (module M00052, complete in this genome):
(1) UMP <=> UDP. ATP + UMP <=> ADP + UDP (R00158, EC 2.7.4.22). Catalysed by uridylate kinase: pyrH (L3J17_11175).
(2) UDP <=> UTP. ATP + UDP <=> ADP + UTP (R00156, EC 2.7.4.6). Catalysed by nucleoside-diphosphate kinase: ndk (L3J17_07310).
(3) UTP => CTP. ATP + UTP + Ammonia <=> ADP + Orthophosphate + CTP (R00571, EC 6.3.4.2). Catalysed by CTP synthase: L3J17_10325. Alternatively: ATP + UTP + L-Glutamine + H2O <=> ADP + Orthophosphate + CTP + L-Glutamate (R00573, EC 6.3.4.2). Catalysed by CTP synthase: L3J17_10325.
(4) CTP <=> CDP. ATP + CDP <=> ADP + CTP (R00570, EC 2.7.4.6). Catalysed by nucleoside-diphosphate kinase: ndk.

Pyrimidine deoxyribonucleotide biosynthesis, UDP => dTTP (module M00938, partly present):
(1) UDP => dUDP. Reaction R02018.
(2) dUDP <=> dUTP. ATP + dUDP <=> ADP + dUTP (R02331, EC 2.7.4.6). Catalysed by nucleoside-diphosphate kinase: ndk.
(3) dUTP => dUMP. Reaction R02100.
(4) dUMP => dTMP. 5,10-Methylenetetrahydrofolate + dUMP + NADPH + H+ <=> Tetrahydrofolate + dTMP + NADP+ (R06613, EC 2.1.1.148). Catalysed by thymidylate synthase (FAD): thyX (L3J17_07840).
(5) dTMP => dTDP. ATP + dTMP <=> ADP + dTDP (R02094, EC 2.7.4.9). Catalysed by dTMP kinase: L3J17_14345.
(6) dTDP <=> dTTP. ATP + dTDP <=> ADP + dTTP (R02093, EC 2.7.4.6). Catalysed by nucleoside-diphosphate kinase: ndk.

Further reactions:
- UMP => Uridine. UMP + H2O <=> Uridine + Orthophosphate (R00963, EC 3.1.3.5). Catalysed by 5'/3'-nucleotidase: surE (L3J17_06540).
- dUMP => dUDP. ATP + dUMP <=> ADP + dUDP (R02098, EC 2.7.4.9). Catalysed by dTMP kinase: L3J17_14345.
- dUMP => Deoxyuridine. dUMP + H2O <=> Deoxyuridine + Orthophosphate (R02102, EC 3.1.3.5). Catalysed by 5'/3'-nucleotidase: surE.
- dTMP => Thymidine. dTMP + H2O <=> Thymidine + Orthophosphate (R01569, EC 3.1.3.5). Catalysed by 5'/3'-nucleotidase: surE.
- dTTP => dTMP. dTTP + H2O <=> dTMP + Diphosphate (R11323, EC 3.6.1.9). Catalysed by nucleoside triphosphate diphosphatase: mazG (L3J17_07185).
- UTP => UMP. UTP + H2O <=> UMP + Diphosphate (R00662, EC 3.6.1.9). Catalysed by nucleoside triphosphate diphosphatase: mazG.
- UTP => dUTP. dUTP + Thioredoxin disulfide + H2O <=> UTP + Thioredoxin (R02023, EC 1.17.4.2). Catalysed by ribonucleoside-triphosphate reductase (thioredoxin): L3J17_06935.
- UTP => dUTP. UTP + Formate <=> dUTP + CO2 + H2O (R11635, EC 1.1.98.6). Catalysed by ribonucleoside-triphosphate reductase (formate): nrdD (L3J17_11530).
- CTP => CMP. CTP + H2O <=> CMP + Diphosphate (R00515, EC 3.6.1.9). Catalysed by nucleoside triphosphate diphosphatase: mazG.
- Cytosine => Uracil. Cytosine + H2O <=> Uracil + Ammonia (R00974, EC 3.5.4.1). Catalysed by cytosine/creatinine deaminase: L3J17_06850.
- CMP => Cytidine. CMP + H2O <=> Cytidine + Orthophosphate (R00511, EC 3.1.3.5). Catalysed by 5'/3'-nucleotidase: surE.
- CMP <=> CDP. ATP + CMP <=> ADP + CDP (R00512, EC 2.7.4.25). Catalysed by CMP/dCMP kinase: cmk (L3J17_12605).
- dCDP <=> dCTP. ATP + dCDP <=> ADP + dCTP (R02326, EC 2.7.4.6). Catalysed by nucleoside-diphosphate kinase: ndk.
- dCMP => dUMP. dCMP + H2O <=> dUMP + Ammonia (R01663, EC 3.5.4.12). Catalysed by dCMP deaminase: L3J17_10995.
- dCMP => Deoxycytidine. dCMP + H2O <=> Deoxycytidine + Orthophosphate (R01664, EC 3.1.3.5). Catalysed by 5'/3'-nucleotidase: surE.
- dCMP <=> dCDP. ATP + dCMP <=> ADP + dCDP (R01665, EC 2.7.4.25). Catalysed by CMP/dCMP kinase: cmk.
- 2'-Deoxy-5-hydroxymethylcytidine-5'-diphosphate => 2'-Deoxy-5-hydroxymethylcytidine-5'-triphosphate. 2'-Deoxy-5-hydroxymethylcytidine-5'-diphosphate + ATP <=> 2'-Deoxy-5-hydroxymethylcytidine-5'-triphosphate + ADP (R00139, EC 2.7.4.6). Catalysed by nucleoside-diphosphate kinase: ndk.
- CTP => dCTP. dCTP + Thioredoxin disulfide + H2O <=> CTP + Thioredoxin (R02022, EC 1.17.4.2). Catalysed by ribonucleoside-triphosphate reductase (thioredoxin): L3J17_06935.
- CTP => dCTP. CTP + Formate <=> dCTP + CO2 + H2O (R11636, EC 1.1.98.6). Catalysed by ribonucleoside-triphosphate reductase (formate): nrdD.
- 5-Methylcytosine => Thymine. 5-Methylcytosine + H2O <=> Thymine + Ammonia (R01411, EC 3.5.4.1). Catalysed by cytosine/creatinine deaminase: L3J17_06850.
- 2',3'-Cyclic UMP => 3'-UMP. 2',3'-Cyclic UMP + H2O <=> 3'-UMP (R03538, EC 3.1.4.16). Catalysed by 2',3'-cyclic-nucleotide 2'-phosphodiesterase: L3J17_04250.
- 3'-UMP => Uridine. 3'-UMP + H2O <=> Uridine + Orthophosphate (R01877, EC 3.1.3.6). Catalysed by 5'/3'-nucleotidase: surE.
- 2',3'-Cyclic CMP => 3'-CMP. 2',3'-Cyclic CMP + H2O <=> 3'-CMP (R03929, EC 3.1.4.16). Catalysed by 2',3'-cyclic-nucleotide 2'-phosphodiesterase: L3J17_04250.
- 3'-CMP => Cytidine. 3'-CMP + H2O <=> Cytidine + Orthophosphate (R02370, EC 3.1.3.6). Catalysed by 5'/3'-nucleotidase: surE.

Modules complete in this genome:
- De novo pyrimidine biosynthesis, glutamine (+ PRPP) => UMP (M00051)
- Pyrimidine ribonucleotide biosynthesis, UMP => UDP/UTP,CDP/CTP (M00052)
